Glutathione metabolism - Mixta theicola
KEGG pathway mthi00480
Organism: Mixta theicola (Prokaryotes > Bacteria > Enterobacteria > Mixta)
The steps and any description are KEGG's general ones. This genome's genes are matched to them by orthology.
Class: Metabolism > Metabolism of other amino acids

## Glutathione biosynthesis, glutamate => glutathione (module M00118, complete in this genome)
1. L-Glutamate => gamma-L-Glutamyl-L-cysteine. ATP + L-Glutamate + L-Cysteine <=> ADP + Orthophosphate + gamma-L-Glutamyl-L-cysteine (R00894, EC 6.3.2.2). Catalysed by glutamate---cysteine ligase: gshA (C7M52_00352).
2. gamma-L-Glutamyl-L-cysteine => Glutathione. ATP + gamma-L-Glutamyl-L-cysteine + Glycine <=> ADP + Orthophosphate + Glutathione (R00497, EC 6.3.2.3). Catalysed by glutathione synthase: gshB (C7M52_00196).

## Further reactions
- 5-Oxoproline => L-Glutamate. ATP + 5-Oxoproline + 2 H2O <=> ADP + Orthophosphate + L-Glutamate (R00251, EC 3.5.2.9). Catalysed by 5-oxoprolinase (ATP-hydrolysing) subunit A: C7M52_02186; 5-oxoprolinase (ATP-hydrolysing) subunit B: kipI (C7M52_02188); 5-oxoprolinase (ATP-hydrolysing) subunit C: kipA (C7M52_02187).
- NADPH + Glutathione disulfide => NADP+ + Glutathione. 2 Glutathione + NADP+ <=> Glutathione disulfide + NADPH + H+ (R00115, EC 1.8.1.7). Catalysed by glutathione reductase (NADPH): gor (C7M52_03302).
- Glutathione => Glutathione disulfide. Hydrogen peroxide + 2 Glutathione <=> Glutathione disulfide + 2 H2O (R00274, EC 1.11.1.9). Catalysed by glutathione peroxidase: btuE (C7M52_01605).
- Glutathione => Cys-Gly + L-Glutamate. Glutathione + H2O <=> Cys-Gly + L-Glutamate (R00494, EC 3.4.19.13). Catalysed by gamma-glutamyltranspeptidase / glutathione hydrolase: ggt (C7M52_03234).
- Cys-Gly => Glycine + L-Cysteine. Cys-Gly + H2O <=> L-Cysteine + Glycine (R00899, EC 3.4.11.1, 3.4.11.2, 3.4.11.23, 3.4.13.-). Catalysed by leucyl aminopeptidase: pepA (C7M52_02939); aminopeptidase N: pepN (C7M52_01980); dipeptidase D: pepD (C7M52_02505); PepB aminopeptidase: pepB (C7M52_00501).
- Glutathione + L-Amino acid => (5-L-Glutamyl)-L-amino acid + Cys-Gly. Glutathione + L-Amino acid <=> Cys-Gly + (5-L-Glutamyl)-L-amino acid (R01262, EC 2.3.2.2). Catalysed by gamma-glutamyltranspeptidase / glutathione hydrolase: ggt.
- RX + Glutathione => R-S-Glutathione. RX + Glutathione <=> Halide + R-S-Glutathione (R03522, EC 2.5.1.18). Catalysed by glutathione S-transferase: yfcF (C7M52_00726), gstA (C7M52_01560), gstB (C7M52_03346), yfcG (C7M52_03933).
- R-S-Glutathione => R-S-Cysteinylglycine + L-Glutamate. R-S-Glutathione + H2O <=> R-S-Cysteinylglycine + L-Glutamate (R03916, EC 2.3.2.2). Catalysed by gamma-glutamyltranspeptidase / glutathione hydrolase: ggt.
- R-S-Cysteinylglycine => S-Substituted L-cysteine + Glycine. R-S-Cysteinylglycine + H2O <=> S-Substituted L-cysteine + Glycine (R04951, EC 3.4.11.1, 3.4.11.2, 3.4.11.23, 3.4.13.-). Catalysed by leucyl aminopeptidase: pepA; aminopeptidase N: pepN; dipeptidase D: pepD; PepB aminopeptidase: pepB.
- Glutathione <=> Cys-Gly + 5-Oxoproline (R11861, EC 4.3.2.7). Catalysed by glutathione-specific gamma-glutamylcyclotransferase: C7M52_01656.
- Glutathione => Glutathione disulfide. 2 Glutathione + ROOH <=> Glutathione disulfide + H2O + ROH (R12578, EC 1.11.1.27). Catalysed by glutathione-dependent peroxiredoxin: C7M52_03750.
- NADP+ => NADPH. Isocitrate + NADP+ <=> 2-Oxoglutarate + CO2 + NADPH + H+ (R00267, EC 1.1.1.42). Catalysed by isocitrate dehydrogenase: icd (C7M52_01812).
- NADP+ => NADPH. 6-Phospho-D-gluconate + NADP+ <=> D-Ribulose 5-phosphate + CO2 + NADPH + H+ (R01528, EC 1.1.1.44). Catalysed by 6-phosphogluconate dehydrogenase: gnd (C7M52_00939).
- NADP+ => NADPH. beta-D-Glucose 6-phosphate + NADP+ <=> D-Glucono-1,5-lactone 6-phosphate + NADPH + H+ (R02736, EC 1.1.1.363, 1.1.1.49). Catalysed by glucose-6-phosphate 1-dehydrogenase: zwf (C7M52_01194).
- L-Ornithine => Putrescine. L-Ornithine <=> Putrescine + CO2 (R00670, EC 4.1.1.17). Catalysed by ornithine decarboxylase: speF (C7M52_03427).
- Putrescine => Spermidine. S-Adenosylmethioninamine + Putrescine <=> 5'-Methylthioadenosine + Spermidine (R01920, EC 2.5.1.16). Catalysed by spermidine synthase: speE (C7M52_02630).
- Cadaverine => Aminopropylcadaverine. S-Adenosylmethioninamine + Cadaverine <=> 5'-Methylthioadenosine + Aminopropylcadaverine (R08359, EC 2.5.1.16). Catalysed by spermidine synthase: speE.

## Compounds on the reference map, across all species
NADPH; NADP+; Acetyl-CoA; L-Glutamate; Glycine; Glutathione; Ascorbate; L-Ornithine; L-Cysteine; Glutathione disulfide; Putrescine; L-Amino acid; Spermidine; gamma-L-Glutamyl-L-cysteine; Spermine; RX; Cys-Gly; Cadaverine; 5-Oxoproline; Trypanothione; R-S-Glutathione; Trypanothione disulfide; Bis-gamma-glutamylcystine; (5-L-Glutamyl)-L-amino acid; Dehydroascorbate; S-Substituted L-cysteine; S-Substituted N-acetyl-L-cysteine; R-S-Cysteinylglycine; Glutathionylspermidine; Glutathionylspermine; Bis(glutathionyl)spermine; Bis(glutathionyl)spermine disulfide; Aminopropylcadaverine; Glutathionylaminopropylcadaverine; Homotrypanothione; Homotrypanothione disulfide; Tryparedoxin; Tryparedoxin disulfide

## Modules complete in this genome
- Glutathione biosynthesis, glutamate => glutathione (M00118)

## Related pathways
- Arginine biosynthesis; Alanine, aspartate and glutamate metabolism; Cysteine and methionine metabolism; Taurine and hypotaurine metabolism; Cyanoamino acid metabolism
